Organism: Homo sapiens

Components:
1. VSIG2 (V-set and immunoglobulin domain-containing protein 2, UniProt Q96IQ7)
2. XPO6 (Exportin-6, UniProt Q96QU8)
3. XPO5 (Exportin-5, UniProt Q9HAV4)

hu.MAP: huMAP3_04713.1
Evidence: machine learning method evidence used in automatic assertion (ECO:0008004)

Complex: Predicted complex VSIG2-XPO5-XPO6
Complex Portal accession: CPX-11085